Tyrosine metabolism in Gordonia paraffinivorans NBRC 108238
Subsystem of EMBL GEMs Gordonia paraffinivorans NBRC 108238, a genome-scale metabolic model of Gordonia paraffinivorans NBRC 108238. It holds 4 reactions and 2 genes.
The model file names no subsystems; reactions are grouped by the subsystem or pathway that their identifiers have in BiGG, VMH, KEGG or MetaCyc, so a group may be only a fragment of its pathway.

- H2O + Nicotinamide adenine dinucleotide + 2-Hydroxy-5-carboxymethylmuconate-Semialdehyde → 2 H+ + Nicotinamide adenine dinucleotide - reduced + 5-Carboxymethyl-2-hydroxymuconate in the cytosol. 4 carboxy 2 hydroxymuconate 6 semialdehyde dehydrogenase (EC 1.2.1.60), no gene assigned.
- 5-Carboxymethyl-2-hydroxymuconate → 5-Carboxy-2-oxohept-3-enedioate in the cytosol. 5 carboxymethyl 2 hydroxymuconate delta isomerase (EC 5.3.3.10), no gene assigned.
- 2-Hydroxyhepta-2-4-dienedioate ⇌ 2-Oxohept-3-ene-1,7-dioate in the cytosol. 2-hydroxyhepta-2,4-diene-1,7-dioate isomerase, encoded by E1P53_RS01020 [WP_006899852_1].
- H2O + 2-Oxohept-3-ene-1,7-dioate → 2,4-Dihydroxyhept-2-enedioate in the cytosol. 2-oxo-hept-3-ene-1,7-dioate hydratase (EC 4.2.1.-), encoded by WP_006898968.1.